Chorismate biosynthesis in Streptomyces lasalocidi

Class: Metabolic intermediate biosynthesis. Proteins placed by automatic annotation (unreviewed entries).

Sub-pathway: chorismate from D-erythrose 4-phosphate and phosphoenolpyruvate
Step 1 of 7: 3-deoxy-7-phosphoheptulonate synthase (EC 2.5.1.54). Genes: E4U91_03990 (A0A4U5WDP7), E4U91_09670 (A0A4U5WEU7)
  D-erythrose 4-phosphate + phosphoenolpyruvate + H2O = 7-phospho-2-dehydro-3-deoxy-D-arabino-heptonate + phosphate [RHEA:14717]
Step 2 of 7: 3-dehydroquinate synthase (EC 4.2.3.4). Genes: aroB (E4U91_06270, A0A4U5WDH0)
  7-phospho-2-dehydro-3-deoxy-D-arabino-heptonate = 3-dehydroquinate + phosphate [RHEA:21968]
Step 3 of 7: 3-dehydroquinate dehydratase (EC 4.2.1.10). Genes: aroQ (E4U91_08865, A0A4U5WEF7)
  3-dehydroquinate = 3-dehydroshikimate + H2O [RHEA:21096]
Step 5 of 7: shikimate kinase (EC 2.7.1.71). Genes: aroK (E4U91_06275, A0A4U5WDW8)
  shikimate + ATP = 3-phosphoshikimate + ADP + H(+) [RHEA:13121]
Step 6 of 7: 3-phosphoshikimate 1-carboxyvinyltransferase (EC 2.5.1.19). Genes: aroA (E4U91_12810, A0A4U5WIM2), aroA (E4U91_23015, A0A4U5WKM7)
  3-phosphoshikimate + phosphoenolpyruvate = 5-O-(1-carboxyvinyl)-3-phosphoshikimate + phosphate [RHEA:21256]
Step 7 of 7: chorismate synthase (EC 4.2.3.5). Genes: aroC (E4U91_06280, A0A4U5WFQ4)
  5-O-(1-carboxyvinyl)-3-phosphoshikimate = chorismate + phosphate [RHEA:21020]
